A KEGG organism pathway
Organism: Macrotis lagotis (bilby) (Eukaryotes > Animals > Mammals > other Metatheria)
The steps and any description are KEGG's general ones. This genome's genes are matched to them by orthology.
Only part of this genome's gene assignments is listed here.

## Reaction sequence 1
1) GTP => (8S)-3',8-Cyclo-7,8-dihydroguanosine 5'-triphosphate. GTP + S-Adenosyl-L-methionine + Reduced acceptor <=> (8S)-3',8-Cyclo-7,8-dihydroguanosine 5'-triphosphate + 5'-Deoxyadenosine + L-Methionine + Acceptor (R09394, EC 4.1.99.22). Catalysed by GTP 3',8-cyclase / cyclic pyranopterin monophosphate synthase: MOCS1 (141523578).
2) (8S)-3',8-Cyclo-7,8-dihydroguanosine 5'-triphosphate => Precursor Z. (8S)-3',8-Cyclo-7,8-dihydroguanosine 5'-triphosphate + H2O <=> Precursor Z + Diphosphate (R11372, EC 4.6.1.17). Catalysed by GTP 3',8-cyclase / cyclic pyranopterin monophosphate synthase: MOCS1.
3) Precursor Z => Molybdopterin. Precursor Z + 2 Thiocarboxy-[sulfur-carrier protein] <=> Molybdopterin + 2 Sulfur-carrier protein (R09395, EC 2.8.1.12). Catalysed by molybdopterin synthase catalytic subunit: MOCS2 (141503162).
4) Molybdopterin => Adenylated molybdopterin. ATP + Molybdopterin <=> Diphosphate + Adenylated molybdopterin (R09726, EC 2.7.7.75). Catalysed by gephyrin: GPHN (141522567).
5) Adenylated molybdopterin => Molybdoenzyme molybdenum cofactor. Adenylated molybdopterin + Molybdate <=> Molybdoenzyme molybdenum cofactor + AMP + H2O (R09735, EC 2.10.1.1). Catalysed by gephyrin: GPHN.

## Reaction sequence 2 (genes listed for only part of it)
1) GTP => Formamidopyrimidine nucleoside triphosphate. GTP + H2O <=> Formamidopyrimidine nucleoside triphosphate (R00428, EC 3.5.4.16). Catalysed by GTP cyclohydrolase IA: GCH1 (141506574).
2) Formamidopyrimidine nucleoside triphosphate => 2,5-Diaminopyrimidine nucleoside triphosphate. Formamidopyrimidine nucleoside triphosphate + H2O <=> 2,5-Diaminopyrimidine nucleoside triphosphate + Formate (R05046, EC 3.5.4.16). Catalysed by GTP cyclohydrolase IA: GCH1.
3) 2,5-Diaminopyrimidine nucleoside triphosphate <=> 2,5-Diamino-6-(5'-triphosphoryl-3',4'-trihydroxy-2'-oxopentyl)-amino-4-oxopyrimidine (R05048, EC 3.5.4.16). Catalysed by GTP cyclohydrolase IA: GCH1.
4) 2,5-Diamino-6-(5'-triphosphoryl-3',4'-trihydroxy-2'-oxopentyl)-amino-4-oxopyrimidine => 7,8-Dihydroneopterin 3'-triphosphate. 7,8-Dihydroneopterin 3'-triphosphate + H2O <=> 2,5-Diamino-6-(5'-triphosphoryl-3',4'-trihydroxy-2'-oxopentyl)-amino-4-oxopyrimidine (R04639, EC 3.5.4.16). Catalysed by GTP cyclohydrolase IA: GCH1.
5) 7,8-Dihydroneopterin 3'-triphosphate => Dihydroneopterin phosphate. Reaction R04638.
6) Dihydroneopterin phosphate => 7,8-Dihydroneopterin. Reaction R04621.
- Alternative to steps 5-6: 7,8-Dihydroneopterin 3'-triphosphate => 7,8-Dihydroneopterin. 7,8-Dihydroneopterin 3'-triphosphate + 3 H2O <=> 7,8-Dihydroneopterin + 3 Orthophosphate (R04620, EC 3.1.3.1). Catalysed by alkaline phosphatase: 141489047, ALPL (141509025).
7) 7,8-Dihydroneopterin => 6-(Hydroxymethyl)-7,8-dihydropterin. Reaction R03504.
8) 6-(Hydroxymethyl)-7,8-dihydropterin => 6-Hydroxymethyl-7,8-dihydropterin diphosphate. Reaction R03503.
9) From the product of step 7: 6-(Hydroxymethyl)-7,8-dihydropterin => Dihydropteroate. Reaction R03066.
10) From the product of step 8: 6-Hydroxymethyl-7,8-dihydropterin diphosphate => Dihydropteroate. Reaction R03067.
11) Dihydropteroate => Dihydrofolate. ATP + Dihydropteroate + L-Glutamate <=> ADP + Orthophosphate + Dihydrofolate (R02237, EC 6.3.2.17). Catalysed by folylpolyglutamate synthase: FPGS (141505331).
12) Dihydrofolate <=> Tetrahydrofolate. Tetrahydrofolate + NAD+ <=> Dihydrofolate + NADH + H+ (R00936, EC 1.5.1.3). Catalysed by dihydrofolate reductase: DHFR (141498529). Alternatively: Tetrahydrofolate + NADP+ <=> Dihydrofolate + NADPH + H+ (R00939, EC 1.5.1.3). Catalysed by dihydrofolate reductase: DHFR.

## Further reactions
- 7,8-Dihydroneopterin 3'-triphosphate => 6-Carboxy-5,6,7,8-tetrahydropterin. 7,8-Dihydroneopterin 3'-triphosphate + H2O <=> 6-Carboxy-5,6,7,8-tetrahydropterin + Acetaldehyde + Triphosphate (R09959, EC 4.1.2.50). Catalysed by 6-pyruvoyltetrahydropterin/6-carboxytetrahydropterin synthase: PTS (141508253).
- 7,8-Dihydroneopterin 3'-triphosphate => 6-Pyruvoyltetrahydropterin. 7,8-Dihydroneopterin 3'-triphosphate <=> 6-Pyruvoyltetrahydropterin + Triphosphate (R04286, EC 4.2.3.12). Catalysed by 6-pyruvoyltetrahydropterin/6-carboxytetrahydropterin synthase: PTS.
- Dihydrofolate <=> Folate. Dihydrofolate + NAD+ <=> Folate + NADH + H+ (R02235, EC 1.5.1.3). Catalysed by dihydrofolate reductase: DHFR.
- Folate => Tetrahydrofolate. Tetrahydrofolate + 2 NAD+ <=> Folate + 2 NADH + 2 H+ (R00937, EC 1.5.1.3). Catalysed by dihydrofolate reductase: DHFR.
- Tetrahydrofolate <=> THF-L-glutamate. ATP + Tetrahydrofolate + L-Glutamate <=> ADP + Orthophosphate + THF-L-glutamate (R00942, EC 6.3.2.17). Catalysed by folylpolyglutamate synthase: FPGS.
- Folate => Tetrahydrofolate. Tetrahydrofolate + 2 NADP+ <=> Folate + 2 NADPH + 2 H+ (R00940, EC 1.5.1.3). Catalysed by dihydrofolate reductase: DHFR.
- Dihydrofolate <=> Folate. Dihydrofolate + NADP+ <=> Folate + NADPH + H+ (R02236, EC 1.5.1.3). Catalysed by dihydrofolate reductase: DHFR.
- 6-Pyruvoyltetrahydropterin => 6-Lactoyl-5,6,7,8-tetrahydropterin. 6-Lactoyl-5,6,7,8-tetrahydropterin + NADP+ <=> 6-Pyruvoyltetrahydropterin + NADPH + H+ (R04285, EC 1.1.1.184, 1.1.1.21). Catalysed by aldehyde reductase: AKR1B1 (141492916); carbonyl reductase 1: 141506869.
- Tetrahydrobiopterin => 4a-Hydroxytetrahydrobiopterin. L-Phenylalanine + Tetrahydrobiopterin + Oxygen <=> L-Tyrosine + 4a-Hydroxytetrahydrobiopterin (R07211, EC 1.14.16.1). Catalysed by phenylalanine-4-hydroxylase: PAH (141515283).
- 4a-Hydroxytetrahydrobiopterin => Dihydrobiopterin. 4a-Hydroxytetrahydrobiopterin <=> Dihydrobiopterin + H2O (R04734, EC 4.2.1.96). Catalysed by 4a-hydroxytetrahydrobiopterin dehydratase: PCBD2 (141506612).
- Dihydrobiopterin <=> Tetrahydrobiopterin. Dihydrobiopterin + NADH + H+ <=> Tetrahydrobiopterin + NAD+ (R01793, EC 1.5.1.34). Catalysed by dihydropteridine reductase: QDPR (141518062).
- Tetrahydrobiopterin => 4a-Hydroxytetrahydrobiopterin. L-Tryptophan + Tetrahydrobiopterin + Oxygen <=> 5-Hydroxy-L-tryptophan + 4a-Hydroxytetrahydrobiopterin (R07213, EC 1.14.16.4). Catalysed by tryptophan 5-monooxygenase: TPH2 (141511684), TPH1 (141518288).
- Dihydrobiopterin <=> Tetrahydrobiopterin. Dihydrobiopterin + NADPH + H+ <=> Tetrahydrobiopterin + NADP+ (R01794, EC 1.5.1.34). Catalysed by dihydropteridine reductase: QDPR.
- 7,8-Dihydrobiopterin => Tetrahydrobiopterin. Tetrahydrobiopterin + NADP+ <=> 7,8-Dihydrobiopterin + NADPH + H+ (R11765, EC 1.5.1.3). Catalysed by dihydrofolate reductase: DHFR.
- Sepiapterin => 7,8-Dihydrobiopterin. 7,8-Dihydrobiopterin + NADP+ <=> Sepiapterin + NADPH + H+ (R02975, EC 1.1.1.184). Catalysed by carbonyl reductase 1: 141506869.
- 6-(1'-Hydroxy-2'-oxopropyl)-tetrahydropterin => Tetrahydrobiopterin. Tetrahydrobiopterin + NADP+ <=> 6-(1'-Hydroxy-2'-oxopropyl)-tetrahydropterin + NADPH + H+ (R11764, EC 1.1.1.21). Catalysed by aldehyde reductase: AKR1B1.
- Molybdoenzyme molybdenum cofactor => Thio-molybdenum cofactor. Molybdoenzyme molybdenum cofactor + L-Cysteine + Reduced acceptor + H+ <=> Thio-molybdenum cofactor + L-Alanine + H2O + Acceptor (R11583, EC 2.8.1.9). Catalysed by molybdenum cofactor sulfurtransferase: MOCOS (141500984).
- THF-polyglutamate <=> THF-polyglutamate. ATP + THF-polyglutamate(n) + L-Glutamate <=> ADP + Orthophosphate + THF-polyglutamate(n+1) (R04241, EC 6.3.2.17). Catalysed by folylpolyglutamate synthase: FPGS.
- THF-polyglutamate => Tetrahydrofolate. THF-polyglutamate + (n-1) H2O <=> Tetrahydrofolate + (n-1) L-Glutamate (R04242, EC 3.4.19.9). Catalysed by gamma-glutamyl hydrolase: GGH (141502961).

Name of this pathway: Folate biosynthesis - Macrotis lagotis (bilby)
KEGG pathway mlao00790
Class: Metabolism > Metabolism of cofactors and vitamins

## Modules complete in this genome
- Molybdenum cofactor biosynthesis, GTP => molybdenum cofactor (M00880)
